# Fatty acid degradation - Flavobacterium litorale
KEGG pathway flo00071
Organism: Flavobacterium litorale (Prokaryotes > Bacteria > Bacteroidota > Flavobacterium)
Genes are placed on KEGG's reference pathway by orthology. The organism may not use every step.
Class: Metabolism > Lipid metabolism

Reactions
  (S)-3-Hydroxyhexadecanoyl-CoA <=> 3-Oxopalmitoyl-CoA. (S)-3-Hydroxyhexadecanoyl-CoA + NAD+ <=> 3-Oxopalmitoyl-CoA + NADH + H+ (R04737, EC 1.1.1.35). Catalysed by 3-hydroxyacyl-CoA dehydrogenase: K1I41_11365.
  3-Oxopalmitoyl-CoA <=> Tetradecanoyl-CoA + Acetyl-CoA. Tetradecanoyl-CoA + Acetyl-CoA <=> CoA + 3-Oxopalmitoyl-CoA (R03991, EC 2.3.1.16). Catalysed by acetyl-CoA acyltransferase: K1I41_11375.
  (S)-3-Hydroxytetradecanoyl-CoA <=> 3-Oxotetradecanoyl-CoA. (S)-3-Hydroxytetradecanoyl-CoA + NAD+ <=> 3-Oxotetradecanoyl-CoA + NADH (R04739, EC 1.1.1.35). Catalysed by 3-hydroxyacyl-CoA dehydrogenase: K1I41_11365.
  3-Oxotetradecanoyl-CoA <=> Lauroyl-CoA + Acetyl-CoA. Lauroyl-CoA + Acetyl-CoA <=> CoA + 3-Oxotetradecanoyl-CoA (R03858, EC 2.3.1.16). Catalysed by acetyl-CoA acyltransferase: K1I41_11375.
  (S)-3-Hydroxydodecanoyl-CoA <=> 3-Oxododecanoyl-CoA. (S)-3-Hydroxydodecanoyl-CoA + NAD+ <=> 3-Oxododecanoyl-CoA + NADH + H+ (R04741, EC 1.1.1.35). Catalysed by 3-hydroxyacyl-CoA dehydrogenase: K1I41_11365.
  3-Oxododecanoyl-CoA <=> Decanoyl-CoA + Acetyl-CoA. Decanoyl-CoA + Acetyl-CoA <=> CoA + 3-Oxododecanoyl-CoA (R04742, EC 2.3.1.16). Catalysed by acetyl-CoA acyltransferase: K1I41_11375.
  (S)-Hydroxydecanoyl-CoA <=> 3-Oxodecanoyl-CoA. (S)-Hydroxydecanoyl-CoA + NAD+ <=> 3-Oxodecanoyl-CoA + NADH + H+ (R04743, EC 1.1.1.35). Catalysed by 3-hydroxyacyl-CoA dehydrogenase: K1I41_11365.
  3-Oxodecanoyl-CoA <=> Octanoyl-CoA + Acetyl-CoA. Octanoyl-CoA + Acetyl-CoA <=> CoA + 3-Oxodecanoyl-CoA (R03778, EC 2.3.1.16). Catalysed by acetyl-CoA acyltransferase: K1I41_11375.
  (S)-3-Hydroxyoctanoyl-CoA <=> 3-Oxooctanoyl-CoA. (S)-3-Hydroxyoctanoyl-CoA + NAD+ <=> 3-Oxooctanoyl-CoA + NADH + H+ (R04745, EC 1.1.1.35). Catalysed by 3-hydroxyacyl-CoA dehydrogenase: K1I41_11365.
  3-Oxooctanoyl-CoA <=> Hexanoyl-CoA + Acetyl-CoA. Hexanoyl-CoA + Acetyl-CoA <=> CoA + 3-Oxooctanoyl-CoA (R04747, EC 2.3.1.16). Catalysed by acetyl-CoA acyltransferase: K1I41_11375.
  (S)-Hydroxyhexanoyl-CoA <=> 3-Oxohexanoyl-CoA. (S)-Hydroxyhexanoyl-CoA + NAD+ <=> 3-Oxohexanoyl-CoA + NADH + H+ (R04748, EC 1.1.1.35). Catalysed by 3-hydroxyacyl-CoA dehydrogenase: K1I41_11365.
  3-Oxohexanoyl-CoA <=> Butanoyl-CoA + Acetyl-CoA. Acetyl-CoA + Butanoyl-CoA <=> CoA + 3-Oxohexanoyl-CoA (R01177, EC 2.3.1.16, 2.3.1.9). Catalysed by acetyl-CoA C-acetyltransferase: K1I41_08720; acetyl-CoA acyltransferase: K1I41_11375.
  (S)-3-Hydroxybutanoyl-CoA <=> Acetoacetyl-CoA. (S)-3-Hydroxybutanoyl-CoA + NAD+ <=> Acetoacetyl-CoA + NADH + H+ (R01975, EC 1.1.1.35). Catalysed by 3-hydroxyacyl-CoA dehydrogenase: K1I41_11365.
  Acetoacetyl-CoA <=> Acetyl-CoA. 2 Acetyl-CoA <=> CoA + Acetoacetyl-CoA (R00238, EC 2.3.1.16, 2.3.1.9). Catalysed by acetyl-CoA C-acetyltransferase: K1I41_08720; acetyl-CoA acyltransferase: K1I41_11375.
  Hexadecanoic acid <=> Palmitoyl-CoA. ATP + Hexadecanoic acid + CoA <=> AMP + Palmitoyl-CoA + Diphosphate (R01280, EC 6.2.1.3). Catalysed by long-chain-fatty-acid---CoA ligase: K1I41_11345.
  Glutaryl-CoA => Crotonoyl-CoA. Glutaryl-CoA + FAD <=> FADH2 + Crotonoyl-CoA + CO2 (R02487, EC 1.3.8.6). Catalysed by glutaryl-CoA dehydrogenase: K1I41_05395.

Modules complete in this genome
  beta-Oxidation, acyl-CoA synthesis (M00086)
